L-leucine biosynthesis in Thermoclostridium stercorarium subsp. stercorarium DSM 8532

Class: Amino-acid biosynthesis. Proteins placed by automatic annotation (unreviewed entries).

Sub-pathway: L-leucine from 3-methyl-2-oxobutanoate
Step 1 of 4: 2-isopropylmalate synthase (EC 2.3.3.13). Genes: leuA1 (Cst_c10780, L7VNN4)
  3-methyl-2-oxobutanoate + acetyl-CoA + H2O = (2S)-2-isopropylmalate + CoA + H(+) [RHEA:21524]
Step 2 of 4: 3-isopropylmalate dehydratase (EC 4.2.1.33). Genes: leuD (Cst_c13840, L7VJT0), leuC (Cst_c13850, L7VPK0)
  (2R,3S)-3-isopropylmalate = (2S)-2-isopropylmalate [RHEA:32287]
Step 3 of 4: 3-isopropylmalate dehydrogenase (EC 1.1.1.85). Genes: leuB (Cst_c13830, L7VNW4)
  (2R,3S)-3-isopropylmalate + NAD(+) = 4-methyl-2-oxopentanoate + CO2 + NADH [RHEA:32271]
Step 4 of 4: branched-chain-amino-acid transaminase (EC 2.6.1.42). Genes: ilvK (Cst_c12730, L7VNM0)
  L-leucine + 2-oxoglutarate = 4-methyl-2-oxopentanoate + L-glutamate [RHEA:18321]
  L-valine + 2-oxoglutarate = 3-methyl-2-oxobutanoate + L-glutamate [RHEA:24813]
  L-isoleucine + 2-oxoglutarate = (S)-3-methyl-2-oxopentanoate + L-glutamate [RHEA:24801]
